# Cell wall organisation > hemicellulose > xylan > biosynthesis

Organism: Triticum turgidum
Source: MapMan bin assignment (PLAZA 5.0)

Cell wall organisation > hemicellulose > xylan > biosynthesis > galacturonosyltransferase (4):
TRITD2Av1G039240, TRITD2Bv1G183790, TRITD4Av1G200190, TRITD6Bv1G182700

Cell wall organisation > hemicellulose > xylan > biosynthesis > glucuronosyltransferase activities (12):
TRITD3Bv1G214010 TRITD1Bv1G128260 TRITD1Bv1G153560 TRITD1Av1G134390 TRITD3Av1G227450 TRITD3Bv1G226090 TRITD4Bv1G174380 TRITD1Av1G167800 TRITD4Av1G000610 TRITD5Av1G033790 TRITD5Bv1G031810 TRITD3Av1G236520

Cell wall organisation > hemicellulose > xylan > biosynthesis > xylosyltransferase activities (29):
TRITD1Av1G020310 TRITD1Av1G213240 TRITD1Bv1G023390 TRITD1Bv1G210300 TRITD2Av1G019460 TRITD2Av1G175960 TRITD2Av1G265420 TRITD2Bv1G025590 TRITD2Bv1G025600 TRITD2Bv1G144560 TRITD2Bv1G228350 TRITD2Bv1G238410 TRITD3Av1G001140 TRITD3Av1G047030 TRITD3Av1G179630 TRITD3Av1G249610 TRITD3Av1G249750 TRITD3Av1G249870 TRITD3Bv1G006060 TRITD3Bv1G055540 TRITD3Bv1G160520 TRITD3Bv1G241480 TRITD4Av1G050600 TRITD4Bv1G125210 TRITD5Av1G172900
TRITD5Bv1G163500 TRITD7Av1G086390 TRITD7Bv1G060890 TRITD7Bv1G185250

Cell wall organisation > hemicellulose > xylan > biosynthesis > xylan alpha-1,3-arabinosyltransferase (4):
TRITD1Av1G163370, TRITD1Av1G202120, TRITD1Bv1G149320, TRITD1Bv1G194110

Identifier: 21.2.2.1
Parent bin: Cell wall organisation > hemicellulose > xylan
Child terms with annotated genes: Cell wall organisation > hemicellulose > xylan > biosynthesis > galacturonosyltransferase (4); Cell wall organisation > hemicellulose > xylan > biosynthesis > glucuronosyltransferase activities (12); Cell wall organisation > hemicellulose > xylan > biosynthesis > xylosyltransferase activities (29); Cell wall organisation > hemicellulose > xylan > biosynthesis > xylan alpha-1,3-arabinosyltransferase (4)
